Pathway: Neuroactive ligand-receptor interaction - Orcinus orca (killer whale)
KEGG pathway oor04080
Organism: Orcinus orca (killer whale) (Eukaryotes > Animals > Mammals > Artiodactyla)
Projected from a reference pathway through KEGG orthologs, so not all of it need apply to this organism.
Class: Environmental Information Processing > Signaling molecules and interaction

Interactions and regulation (reference wiring, genes placed by orthology):
Key: -> activation, -| inhibition, => induced expression, =| repressed expression, --- binding, -+- dissociation, ..> indirect effect, -/- lost interaction, ... state change.
Acetylcholine -> CHRM1 group (CHRM1, CHRM2, CHRM3, CHRM4, CHRM5)
L-Adrenaline/L-Noradrenaline -> ADRA1A group (ADRA1A, ADRA1B, ADRA1D, ADRA2A, ADRA2B, ADRA2C, ADRB1, ADRB2, ADRB3)
Dopamine -> DRD1 group (DRD1, DRD2, DRD3, DRD4, DRD5)
GHRL -> GHSR
KISS1 -> KISS1R
POMC -> MC2R/MC3R/MC4R
PRSS2 group (PRSS2, F2, PLG, GZMA, 101274113 [PRSS1_2_3], 101287849 [CTSG], 125963384 [CTSG], 101283420 [GZMA]) -> F2R group (F2R, F2RL1, F2RL2, F2RL3)
UTS2/UTS2B -> UTS2R
AVP -> AVPR1A/AVPR1B/AVPR2
Anandamide/2-Arachidonoylglycerol -> CNR1/CNR2
2-Acetyl-1-alkyl-sn-glycero-3-phosphocholine -> PTAFR
CALCB group (CALCB, ADM, ADM2, 101269410 [CALC], 101269827 [CALC], 101290484 [CALC]) -> CALCR/CALCRL
CRH group (CRH, UCN, UCN3, UCN2) -> CRHR1/CRHR2
Calcitonin -> CALCR/CALCRL
LYPD6/LYPD6B/LYNX1 -> CHRNA1 group (CHRNA1, CHRNA2, CHRNA3, CHRNA4, CHRNA5, CHRNA6, CHRNA7, CHRNA9, CHRNA10, CHRNB2, CHRNB3, CHRND, CHRNE, CHRNG, 101277114 [CHRNB4])
N-Acetylaspartylglutamate -> GRIN1 group (GRIN1, GRIN2A, GRIN2B, GRIN2C, GRIN2D, GRIN3A, GRIN3B)
4-Aminobutanoate -> GABRA3 group (GABRA3, GABRA5, GABRA4, GABRA2, GABRA6, GABRA1, GABRB1, GABRB3, GABRB2, GABRD, GABRE, GABRG3, GABRG1, GABRG2, GABRP, GABRR3, GABRR2, GABRR1, GABRQ)
Acetylcholine -> CHRNA1 group
Serotonin -> HTR1E group (HTR1E, HTR1F, HTR1A, HTR1B, HTR1D, HTR2A, HTR2C, HTR2B, HTR4, HTR5A, HTR6, HTR7)
Histamine -> HRH1 group (HRH1, HRH2, HRH3, HRH4)
Tyramine/Tryptamine/Octopamine -> 101284871 [TAAR]/101286410 [TAAR]
MLN -> MLNR
NMS -> NMUR1/NMUR2
NPFF/NPVF -> NPFFR1/NPFFR2
PRLH -> PRLHR
GNRH2P/GNRH1 -> GNRHR
TRH -> TRHR
GIP -> GIPR
GCG -> GCGR
GCG -> GLP1R/GLP2R
ATP/UTP/ADP -> P2RX1 group (P2RX1, P2RX2, P2RX3, P2RX4, P2RX5, P2RX7, P2RX6)
L-Glutamate -> GRIA1 group (GRIA1, GRIA2, GRIA3, GRIA4, GRIK1, GRIK2, GRIK3, GRIK4, GRIK5, GRID1, GRID2, GRIN1, GRIN2A, GRIN2B, GRIN2C, GRIN2D, GRIN3A, GRIN3B)
L-Aspartate -> GRIA1 group
L-Cysteate -> GRIA1 group
L-Homocysteic acid -> GRIA1 group
APELA -> APLNR
AGT -> AGTR1/AGTR2
APLN -> APLNR
NPY/PYY/PPY -> NPY1R group (NPY1R, NPY2R, NPY5R, GPR83, 125964282 [NPY2R], 101284569 [NPY4R], 101270169 [NPY6R])
NPW/NPB -> NPBWR1/NPBWR2
FSHB/CGA -> FSHR
LHB/CGA -> LHCGR
TSHB/CGA -> TSHR
GPHA2/GPHB5 -> TSHR
Melatonin -> GPR50
1-Acyl-sn-glycerol 3-phosphate -> LPAR4 group (LPAR4, LPAR1, LPAR2, LPAR3)
GHRH -> GHRHR
PTH/PTH2 -> PTH1R/PTH2R
ADCYAP1 -> ADCYAP1R1
Glycine -> GLRA1 group (GLRA1, GLRA2, GLRA3, GLRB)
beta-Alanine -> GLRA1 group
Taurine -> GLRA1 group
N-Arachidonyldopamine -> TRPV1
GRP -> NMBR/GRPR/BRS3
KNG1 -> BDKRB1/BDKRB2
C3 -> C3AR1
Bombesin -> NMBR/GRPR/BRS3
NTS -> NTSR1/NTSR2
POMC group (POMC, PENK, PDYN, PNOC) -> OPRD1 group (OPRD1, OPRK1, OPRM1, OPRL1)
Morphine -> OPRD1 group
Endomorphin-1/Endomorphin-2 -> OPRD1 group
Prostaglandin D2 -> PTGDR
Prostaglandin E2 -> PTGER1 group (PTGER1, PTGER2, PTGER3, PTGER4)
Sphingosine 1-phosphate/Sphinganine 1-phosphate -> S1PR1 group (S1PR1, S1PR3, S1PR2, S1PR4, S1PR5)
Leukotriene B4 -> LTB4R/LTB4R2
SCT -> SCTR
VIP -> VIPR1/VIPR2
N-Oleoyldopamine -> TRPV1
Anandamide -> TRPV1
Porphyrin -> TSPO/TSPO2
Palmitoylethanolamide -> TRPV1
C5 -> C5AR1
CCK -> CCKAR/CCKBR
VGF -> C3AR1
OXT -> OXTR
SST/CORT -> SSTR1 group (SSTR1, SSTR2, SSTR3, SSTR4, SSTR5)
HCRT -> HCRTR1/HCRTR2
Prostaglandin F2alpha -> PTGFR
Prostaglandin I2 -> PTGIR
Thromboxane A2 -> TBXA2R
AGT -> MAS1
INSL3/INSL5/101275369 [RLN1_2] -> RXFP1 group (RXFP1, RXFP2, RXFP3, RXFP4)
L-Glutamate/L-Aspartate/L-Cysteate -> GRM1 group (GRM1, GRM2, GRM3, GRM4, GRM5, GRM6, GRM7, GRM8)
101289821 [GH] -> GHR
Cortisol -> NR3C1
Triiodothyronine/Thyroxine -> THRA/THRB
EDN1/EDN2 -> EDNRA/EDNRB
GAL -> GALR1/GALR2/GALR3
SPX -> GALR1/GALR2/GALR3
TAC1/TAC4 -> TACR1
TAC1 -> TACR2
TAC3 -> TACR3
Adenosine -> ADORA1 group (ADORA1, ADORA2A, ADORA2B, ADORA3)
ATP/UTP/ADP -> P2RY2 group (P2RY2, P2RY1, P2RY4, P2RY6, LPAR6, LPAR4, GPR35, P2RY14, P2RY8, P2RY13, 101277047 [P2RY10])
Leukotriene C4/Leukotriene D4/Leukotriene E4 -> CYSLTR2
4-Aminobutanoate -> GABBR1/GABBR2/GPR156
LEP -> LEPR
PRL -> PRLR
Progesterone -> PGRMC1/PGRMC2
Progesterone -> PAQR9
Progesterone -> PGRMC1/PGRMC2

Genes:
101274113: trypsin-like [K01312; EC 3.4.21.4]
PRSS2 (105748113): LOW QUALITY PROTEIN: trypsin-2 [K01312; EC 3.4.21.4]
F2 (101289120): prothrombin [K01313; EC 3.4.21.5]
PLG (101277612): plasminogen [K01315; EC 3.4.21.7]
101287849: LINE-1 retrotransposable element ORF2 protein isoform X1 [K01319; EC 3.4.21.20]
125963384: cathepsin G-like [K01319; EC 3.4.21.20]
101283420: granzyme A [K01352; EC 3.4.21.78]
GZMA (101283673): granzyme A [K01352; EC 3.4.21.78]
KNG1 (101283768): kininogen-1 isoform X1 [K03898]
F2R (101278325): proteinase-activated receptor 1 isoform X1 [K03914]
BDKRB1 (101277133): B1 bradykinin receptor [K03915]
BDKRB2 (101271639): B2 bradykinin receptor [K03916]
C3 (101281425): complement C3 [K03990]
C5 (101279383): complement C5 isoform X1 [K03994]
C3AR1 (101272036): C3a anaphylatoxin chemotactic receptor isoform X2 [K04009]
C5AR1 (101270207): C5a anaphylatoxin chemotactic receptor 1 [K04010]
CHRM1 (101285827): muscarinic acetylcholine receptor M1 [K04129]
CHRM2 (101284832): muscarinic acetylcholine receptor M2 [K04130]
CHRM3 (101287282): muscarinic acetylcholine receptor M3 [K04131]
CHRM4 (101286932): muscarinic acetylcholine receptor M4 [K04132]
CHRM5 (101290143): muscarinic acetylcholine receptor M5 [K04133]
ADRA1A (101280218): alpha-1A adrenergic receptor [K04135]
ADRA1B (101273086): alpha-1B adrenergic receptor [K04136]
ADRA1D (101282631): alpha-1D adrenergic receptor isoform X1 [K04137]
ADRA2A (101270435): alpha-2A adrenergic receptor [K04138]
ADRA2B (101270065): alpha-2B adrenergic receptor [K04139]
ADRA2C (101288539): alpha-2C adrenergic receptor [K04140]
ADRB1 (101286166): beta-1 adrenergic receptor [K04141]
ADRB2 (101276872): beta-2 adrenergic receptor [K04142]
ADRB3 (101283051): LOW QUALITY PROTEIN: beta-3 adrenergic receptor [K04143]
DRD1 (101281903): D(1A) dopamine receptor [K04144]
DRD2 (101290465): D(2) dopamine receptor [K04145]
DRD3 (101290463): D(3) dopamine receptor isoform X1 [K04146]
DRD4 (101276710): D(4) dopamine receptor [K04147]
HRH1 (101275696): histamine H1 receptor [K04149]
HRH2 (101282398): histamine H2 receptor [K04150]
HRH3 (101290343): histamine H3 receptor isoform X1 [K04151]
HRH4 (101285097): histamine H4 receptor [K04152]
HTR1E (101271652): 5-hydroxytryptamine receptor 1E [K04153]
HTR1F (101272099): 5-hydroxytryptamine receptor 1F [K04153]
HTR1A (101279054): 5-hydroxytryptamine receptor 1A [K04153]
HTR1B (101285522): 5-hydroxytryptamine receptor 1B [K04153]
HTR1D (117198714): 5-hydroxytryptamine receptor 1D [K04153]
HTR2A (101271859): 5-hydroxytryptamine receptor 2A [K04157]
HTR2C (101284631): 5-hydroxytryptamine receptor 2C [K04157]
HTR2B (101286066): 5-hydroxytryptamine receptor 2B [K04157]
HTR4 (101277127): 5-hydroxytryptamine receptor 4 isoform X3 [K04160]
HTR5A (101290496): 5-hydroxytryptamine receptor 5A [K04161]
HTR6 (101285093): 5-hydroxytryptamine receptor 6 [K04162]
HTR7 (101272540): 5-hydroxytryptamine receptor 7 isoform X2 [K04163]
AGTR1 (101269573): type-1 angiotensin II receptor [K04166]
AGTR2 (101275662): type-2 angiotensin II receptor [K04167]
NMBR (101283624): LOW QUALITY PROTEIN: neuromedin-B receptor [K04168]
GRPR (101282467): gastrin-releasing peptide receptor [K04169]
BRS3 (101275106): bombesin receptor subtype-3 [K04170]
APLNR (101277729): apelin receptor [K04174]
CCKAR (101274570): cholecystokinin receptor type A [K04194]
CCKBR (101272206): gastrin/cholecystokinin type B receptor [K04195]
EDNRA (101269751): endothelin-1 receptor [K04197]
EDNRB (101282412): endothelin receptor type B [K04198]
MC2R (101281347): adrenocorticotropic hormone receptor [K04200]
MC3R (101280699): melanocortin receptor 3 [K04201]
MC4R (101274578): melanocortin receptor 4 [K04202]
NPY1R (101273598): neuropeptide Y receptor type 1 [K04204]
NPY2R (101279183): neuropeptide Y receptor type 2 [K04205]
125964282: neuropeptide Y receptor type 2-like [K04205]
101284569: neuropeptide Y receptor type 4-2 [K04206]
NPY5R (101273348): neuropeptide Y receptor type 5 [K04207]
101270169: LOW QUALITY PROTEIN: neuropeptide Y receptor type 6-like [K04208]
GPR83 (101274651): G-protein coupled receptor 83 isoform X1 [K04210]
NTSR1 (101270418): neurotensin receptor type 1 [K04211]
NTSR2 (101281006): LOW QUALITY PROTEIN: neurotensin receptor type 2 [K04212]
OPRD1 (101283141): delta-type opioid receptor [K04213]
OPRK1 (101284097): kappa-type opioid receptor [K04214]
OPRM1 (101277062): mu-type opioid receptor isoform X2 [K04215]
OPRL1 (101279346): nociceptin receptor isoform X2 [K04216]
SSTR1 (101272091): somatostatin receptor type 1 [K04217]
SSTR2 (101281991): somatostatin receptor type 2 [K04218]
SSTR3 (101269494): somatostatin receptor type 3 [K04219]
SSTR4 (101284324): LOW QUALITY PROTEIN: somatostatin receptor type 4 [K04220]
SSTR5 (101286363): somatostatin receptor type 5 [K04221]
TACR1 (101278740): substance-P receptor [K04222]
TACR2 (101282511): substance-K receptor [K04223]
TACR3 (101272851): neuromedin-K receptor [K04224]
AVPR1A (101288925): vasopressin V1a receptor [K04226]
AVPR1B (101274712): vasopressin V1b receptor [K04227]
AVPR2 (101279287): vasopressin V2 receptor isoform X1 [K04228]
OXTR (101285710): oxytocin receptor [K04229]
GALR1 (101282349): galanin receptor type 1 [K04230]
GALR2 (101285533): LOW QUALITY PROTEIN: galanin receptor type 2 [K04231]
GALR3 (101274211): galanin receptor type 3 [K04232]
F2RL1 (101278562): proteinase-activated receptor 2 [K04234]
F2RL2 (101278076): proteinase-activated receptor 3 [K04235]
F2RL3 (101269646): proteinase-activated receptor 4 [K04236]
HCRTR1 (101276419): orexin/Hypocretin receptor type 1 [K04238]
HCRTR2 (101271344): orexin receptor type 2 isoform X2 [K04239]
NPFFR1 (101282013): LOW QUALITY PROTEIN: neuropeptide FF receptor 1 [K04240]
UTS2R (101280498): urotensin-2 receptor [K04241]
FSHR (101290010): follicle-stimulating hormone receptor isoform X1 [K04247]
LHCGR (101290430): lutropin-choriogonadotropic hormone receptor [K04248]
TSHR (101276553): thyrotropin receptor [K04249]
PTGER1 (101270554): prostaglandin E2 receptor EP1 subtype [K04258]
PTGER2 (101282504): prostaglandin E2 receptor EP2 subtype [K04259]
PTGER3 (101277049): prostaglandin E2 receptor EP3 subtype isoform X2 [K04260]
PTGER4 (101288108): prostaglandin E2 receptor EP4 subtype [K04261]
PTGFR (101281689): prostaglandin F2-alpha receptor [K04262]
PTGIR (101279716): prostacyclin receptor [K04263]
TBXA2R (101274661): thromboxane A2 receptor isoform X1 [K04264]
ADORA1 (101288190): adenosine receptor A1 isoform X1 [K04265]
ADORA2A (101278735): adenosine receptor A2a [K04266]
ADORA2B (101286598): adenosine receptor A2b isoform X1 [K04267]
ADORA3 (101287085): adenosine receptor A3 isoform X1 [K04268]
P2RY2 (101272289): P2Y purinoceptor 2 [K04269]
P2RY1 (101284140): P2Y purinoceptor 1 [K04270]
P2RY4 (101282337): LOW QUALITY PROTEIN: P2Y purinoceptor 4 [K04271]
P2RY6 (101272542): P2Y purinoceptor 6 [K04272]
LPAR6 (101273284): lysophosphatidic acid receptor 6 [K04273]
101277047: putative P2Y purinoceptor 10 isoform X4 [K04274]
LPAR4 (101276625): lysophosphatidic acid receptor 4 [K04275]
GPR35 (101289030): G-protein coupled receptor 35 [K04276]
CNR1 (101288787): cannabinoid receptor 1 [K04277]
CNR2 (101289465): cannabinoid receptor 2 [K04278]
PTAFR (101287871): platelet-activating factor receptor [K04279]
GNRHR (101276174): gonadotropin-releasing hormone receptor [K04280]
TRHR (101279859): thyrotropin-releasing hormone receptor [K04282]
GHSR (101283330): growth hormone secretagogue receptor type 1 [K04284]
GPR50 (101276151): melatonin-related receptor [K04287]
S1PR1 (101286404): sphingosine 1-phosphate receptor 1 [K04288]
LPAR1 (101274338): lysophosphatidic acid receptor 1 [K04289]
S1PR3 (101280217): sphingosine 1-phosphate receptor 3 [K04290]
LPAR2 (101280419): lysophosphatidic acid receptor 2 [K04291]
S1PR2 (101276279): sphingosine 1-phosphate receptor 2 [K04292]
S1PR4 (101270194): sphingosine 1-phosphate receptor 4 [K04293]
LPAR3 (101278115): lysophosphatidic acid receptor 3 isoform X3 [K04294]
S1PR5 (101279326): sphingosine 1-phosphate receptor 5 [K04295]
LTB4R (101288619): LOW QUALITY PROTEIN: leukotriene B4 receptor 1 [K04296]
LTB4R2 (101290097): leukotriene B4 receptor 2 [K04297]
P2RY14 (101282496): P2Y purinoceptor 14 [K04299]
MAS1 (101279241): proto-oncogene Mas [K04303]
RXFP1 (101275985): relaxin receptor 1 [K04306]
RXFP2 (101278874): relaxin receptor 2 [K04307]
PRLHR (101277655): prolactin-releasing peptide receptor [K04314]
MCHR1 (101286054): melanin-concentrating hormone receptor 1 isoform X1 [K04320]
CYSLTR2 (101274118): cysteinyl leukotriene receptor 2 isoform X2 [K04323]
PTGDR (101286564): prostaglandin D2 receptor isoform X2 [K04332]
CALCR (101269768): calcitonin receptor isoform X1 [K04576]
CALCRL (101287571): calcitonin gene-related peptide type 1 receptor [K04577]
CRHR1 (101278576): corticotropin-releasing factor receptor 1 isoform X4 [K04578]
CRHR2 (101277908): corticotropin-releasing factor receptor 2 isoform X3 [K04579]
GIPR (101272183): gastric inhibitory polypeptide receptor [K04580]
GLP1R (101283067): glucagon-like peptide 1 receptor [K04581]
GLP2R (101273936): glucagon-like peptide 2 receptor [K04582]
GCGR (101274122): glucagon receptor isoform X8 [K04583]
GHRHR (101276680): growth hormone-releasing hormone receptor isoform X2 [K04584]
PTH1R (101277316): parathyroid hormone/parathyroid hormone-related peptide receptor [K04585]
PTH2R (101282856): parathyroid hormone 2 receptor [K04586]
ADCYAP1R1 (101275924): pituitary adenylate cyclase-activating polypeptide type I receptor isoform X1 [K04587]
SCTR (101284426): secretin receptor [K04588]
VIPR1 (101270231): vasoactive intestinal polypeptide receptor 1 isoform X1 [K04589]
VIPR2 (101272045): vasoactive intestinal polypeptide receptor 2 isoform X1 [K04590]
GRM1 (101286756): metabotropic glutamate receptor 1 isoform X1 [K04603]
GRM5 (101280226): metabotropic glutamate receptor 5 isoform X2 [K04604]
GRM2 (101284234): metabotropic glutamate receptor 2 isoform X1 [K04605]
GRM3 (101275396): metabotropic glutamate receptor 3 isoform X2 [K04606]
GRM4 (101279209): metabotropic glutamate receptor 4 isoform X2 [K04607]
GRM6 (101283631): metabotropic glutamate receptor 6 isoform X2 [K04608]
GRM7 (101284337): metabotropic glutamate receptor 7 isoform X1 [K04609]
GRM8 (101279194): metabotropic glutamate receptor 8 isoform X1 [K04610]
GABBR1 (101278543): gamma-aminobutyric acid type B receptor subunit 1 isoform X1 [K04615]
GABBR2 (101287054): gamma-aminobutyric acid type B receptor subunit 2 isoform X2 [K04615]
GPR156 (101284105): probable G-protein coupled receptor 156 isoform X1 [K04617]
CHRNA1 (101276078): nicotinic acetylcholine receptor alpha-1 [K04803]
CHRNA2 (101281827): nicotinic acetylcholine receptor alpha-2 [K04804]
CHRNA3 (101277358): neuronal acetylcholine receptor subunit alpha-3 [K04805]
CHRNA4 (101272643): neuronal acetylcholine receptor subunit alpha-4 [K04806]
CHRNA5 (101281842): nicotinic acetylcholine receptor alpha-5 [K04807]
CHRNA6 (101287604): nicotinic acetylcholine receptor alpha-6 [K04808]
CHRNA7 (101280887): neuronal acetylcholine receptor subunit alpha-7 [K04809]
CHRNA9 (101285581): neuronal acetylcholine receptor subunit alpha-9 isoform X2 [K04810]
CHRNA10 (101271628): nicotinic acetylcholine receptor alpha-10 [K04811]
CHRNB2 (101278948): neuronal acetylcholine receptor subunit beta-2 [K04813]
CHRNB3 (101287356): nicotinic acetylcholine receptor beta-3 [K04814]
101277114: neuronal acetylcholine receptor subunit beta-4 [K04815]
CHRND (101282605): nicotinic acetylcholine receptor delta [K04816]
CHRNE (101281309): nicotinic acetylcholine receptor epsilon [K04817]
CHRNG (101282183): nicotinic acetylcholine receptor gamma [K04818]
101284871: trace amine-associated receptor 1 [K05051]
101286410: LOW QUALITY PROTEIN: trace amine-associated receptor 9 [K05051]
NMUR1 (101275123): neuromedin-U receptor 1 [K05052]
NMUR2 (101285475): neuromedin-U receptor 2 [K05053]
MCHR2 (101279870): LOW QUALITY PROTEIN: melanin-concentrating hormone receptor 2 [K05054]
LEPR (101276633): leptin receptor isoform X1 [K05062]
GHR (101284890): growth hormone receptor isoform X1 [K05080]
PRLR (101275316): prolactin receptor isoform X2 [K05081]
GABRA3 (101277397): gamma-aminobutyric acid receptor subunit alpha-3 isoform X4 [K05175]
GABRA5 (101277678): gamma-aminobutyric acid receptor subunit alpha-5 isoform X1 [K05175]
GABRA4 (101277753): gamma-aminobutyric acid receptor subunit alpha-4 [K05175]
GABRA2 (101278551): gamma-aminobutyric acid receptor subunit alpha-2 isoform X1 [K05175]
GABRA6 (101289403): gamma-aminobutyric acid receptor subunit alpha-6 isoform X2 [K05175]
GABRA1 (101289643): gamma-aminobutyric acid receptor subunit alpha-1 isoform X1 [K05175]
GABRB1 (101277502): gamma-aminobutyric acid receptor subunit beta-1 [K05181]
GABRB3 (101278238): gamma-aminobutyric acid receptor subunit beta-3 [K05181]
GABRB2 (101288822): gamma-aminobutyric acid receptor subunit beta-2 isoform X1 [K05181]
GABRD (101282983): gamma-aminobutyric acid receptor subunit delta [K05184]
GABRE (101277158): gamma-aminobutyric acid receptor subunit epsilon isoform X1 [K05185]
GABRG3 (101278646): LOW QUALITY PROTEIN: gamma-aminobutyric acid receptor subunit gamma-3 [K05186]
GABRG1 (101279126): gamma-aminobutyric acid receptor subunit gamma-1 [K05186]
GABRG2 (101290044): gamma-aminobutyric acid receptor subunit gamma-2 isoform X1 [K05186]
GABRP (101275262): gamma-aminobutyric acid receptor subunit pi isoform X1 [K05189]
GABRR3 (101276847): LOW QUALITY PROTEIN: gamma-aminobutyric acid receptor subunit rho-3 [K05190]
GABRR2 (101287027): gamma-aminobutyric acid receptor subunit rho-2 isoform X1 [K05190]
GABRR1 (101287285): gamma-aminobutyric acid receptor subunit rho-1 isoform X1 [K05190]
GABRQ (101277644): gamma-aminobutyric acid receptor subunit theta [K05192]
GLRA1 (101285733): glycine receptor subunit alpha-1 [K05193]
GLRA2 (101286446): glycine receptor alpha-2 [K05194]
GLRA3 (101282925): glycine receptor alpha-3 [K05195]
GLRB (101278300): glycine receptor subunit beta isoform X1 [K05196]
GRIA1 (101289103): glutamate receptor 1 isoform X1 [K05197]
GRIA2 (101277565): glutamate receptor 2 isoform X4 [K05198]
GRIA3 (101289535): glutamate receptor 3 isoform X2 [K05199]
GRIA4 (101274079): glutamate receptor 4 isoform X1 [K05200]
GRIK1 (101277069): glutamate receptor, ionotropic kainate 1 [K05201]
GRIK2 (101275228): glutamate receptor, ionotropic kainate 2 [K05202]
GRIK3 (101275061): glutamate receptor, ionotropic kainate 3 [K05203]
GRIK4 (101281284): glutamate receptor, ionotropic kainate 4 [K05204]
GRIK5 (101280836): glutamate receptor, ionotropic kainate 5 [K05205]
GRID1 (101285446): glutamate receptor delta-1 subunit [K05206]
GRID2 (101284427): glutamate receptor ionotropic, delta-2 isoform X1 [K05207]
GRIN1 (101278622): glutamate receptor ionotropic, NMDA 1 isoform X4 [K05208]
GRIN2A (101270526): glutamate receptor ionotropic, NMDA 2A [K05209]
GRIN2B (101285554): glutamate receptor ionotropic, NMDA 2B [K05210]
GRIN2C (101286467): glutamate receptor ionotropic, NMDA 2C isoform X4 [K05211]
GRIN2D (101270626): glutamate receptor ionotropic, NMDA 2D [K05212]
GRIN3A (101271675): glutamate receptor ionotropic, NMDA 3A [K05213]
GRIN3B (101271001): LOW QUALITY PROTEIN: glutamate receptor ionotropic, NMDA 3B [K05214]
P2RX1 (101273602): P2X purinoceptor 1 [K05215]
P2RX2 (101280504): P2X purinoceptor 2 [K05216]
P2RX3 (101278447): P2X purinoceptor 3 [K05217]
P2RX4 (101282492): P2X purinoceptor 4 [K05218]
P2RX5 (101273843): P2X purinoceptor 5 [K05219]
P2RX7 (101283001): P2X purinoceptor 7 isoform X1 [K05220]
P2RX6 (101287569): P2X purinoceptor 6 [K05221]
TRPV1 (101275243): transient receptor potential cation channel subfamily V member 1 [K05222]
GRP (101273188): gastrin-releasing peptide [K05224]
APLN (101279924): apelin [K05225]
CCK (101269984): cholecystokinin [K05226]
POMC (101284816): pro-opiomelanocortin [K05228]
NPY (101280462): pro-neuropeptide Y isoform X2 [K05232]
PYY (101282207): peptide YY [K05233]
PPY (101282455): pancreatic prohormone [K05234]
NTS (101281692): neurotensin/neuromedin N [K05235]
SST (101286477): somatostatin [K05237]
CORT (101283915): LOW QUALITY PROTEIN: cortistatin [K05238]
TAC1 (101283466): protachykinin-1 isoform X2 [K05239]
TAC3 (101272456): tachykinin-3 isoform X2 [K05240]
TAC4 (105748686): tachykinin-4 [K05241]
AVP (101290437): vasopressin-neurophysin 2-copeptin [K05242]
OXT (101269360): oxytocin-neurophysin 1 [K05243]
GAL (101272031): galanin peptides isoform X1 [K05244]
HCRT (101279760): hypocretin neuropeptide precursor [K05246]
NPFF (101281985): LOW QUALITY PROTEIN: pro-FMRFamide-related neuropeptide FF [K05247]
UTS2 (101274759): urotensin-2 [K05248]
FSHB (101284624): follitropin subunit beta [K05250]
TSHB (101277384): thyrotropin subunit beta [K05251]
GNRH2P (101276573): progonadoliberin-2 [K05252]
GNRH1 (101277508): progonadoliberin-1 [K05252]
TRH (101275819): thyrotropin releasing hormone isoform X2 [K05253]
GHRL (101273641): appetite-regulating hormone [K05254]
CRH (101269969): corticoliberin [K05256]
UCN3 (101273812): urocortin-3 [K05257]
UCN2 (101285998): urocortin-2 [K05257]
GIP (101285489): gastric inhibitory polypeptide [K05258]
GCG (101272149): pro-glucagon isoform X1 [K05259]
GHRH (101274432): somatoliberin [K05260]
PTH (101273041): parathyroid hormone isoform X1 [K05261]
ADCYAP1 (101282085): pituitary adenylate cyclase-activating polypeptide [K05262]
SCT (125965198): secretin [K05263]
VIP (101278520): VIP peptides isoform X1 [K05264]
MLN (101286098): promotilin [K05265]
MLNR (101283505): LOW QUALITY PROTEIN: motilin receptor [K05266]
NPB (101270720): neuropeptide B [K05267]
NPBWR1 (101269894): neuropeptides B/W receptor type 1 [K05268]
PRLH (101273152): prolactin-releasing peptide isoform X2 [K05269]
LEP (101276663): leptin [K05424]
101289821: somatotropin [K05438]
PRL (101289965): prolactin isoform X2 [K05439]
THRA (101288193): thyroid hormone receptor alpha [K05547]
TSPO (101276790): translocator protein [K05770]
TSPO2 (101280210): translocator protein [K05770]
NR3C1 (101276871): glucocorticoid receptor isoform X2 [K05771]
DRD5 (101270940): LOW QUALITY PROTEIN: D(1B) dopamine receptor [K05840]
THRB (101271025): thyroid hormone receptor beta isoform X3 [K08362]
KISS1R (101271744): LOW QUALITY PROTEIN: kiSS-1 receptor [K08374]
NPFFR2 (101286245): LOW QUALITY PROTEIN: neuropeptide FF receptor 2 [K08375]
101282565: LOW QUALITY PROTEIN: neuropeptide S receptor [K08376]
NPBWR2 (101279757): LOW QUALITY PROTEIN: neuropeptides B/W receptor type 2 [K08377]
QRFPR (101279028): pyroglutamylated RF-amide peptide receptor isoform X2 [K08378]
P2RY8 (101279284): P2Y purinoceptor 8 [K08386]
P2RY13 (101283520): P2Y purinoceptor 13 [K08388]
RXFP3 (101288039): LOW QUALITY PROTEIN: relaxin-3 receptor 1 [K08397]
RXFP4 (101285655): LOW QUALITY PROTEIN: relaxin-3 receptor 2 [K08398]
LHB (101283991): lutropin subunit beta [K08521]
CGA (101271158): glycoprotein hormones alpha chain [K08522]
AGT (101287080): angiotensinogen [K09821]
101269410: calcitonin receptor-stimulating peptide 1-like [K12332]
101269827: calcitonin receptor-stimulating peptide 2-like [K12332]
CALCB (101290074): calcitonin gene-related peptide 2 isoform X1 [K12332]
101290484: LOW QUALITY PROTEIN: calcitonin receptor-stimulating peptide 2-like [K12332]
ADM (101280009): pro-adrenomedullin isoform X1 [K12333]
PDYN (101280400): proenkephalin-B [K15840]
EDN1 (101277994): endothelin-1 [K16366]
EDN2 (101277082): endothelin-2 [K16367]
PGRMC1 (101275018): membrane-associated progesterone receptor component 1 [K17278]
PGRMC2 (101280194): membrane-associated progesterone receptor component 2 [K17278]
PENK (101278659): proenkephalin-A [K18832]
101275369: prorelaxin isoform X1 [K21998]
INSL3 (101283430): insulin-like 3 [K21999]
INSL5 (101285033): insulin-like peptide INSL5 [K22001]
KISS1 (125960251): metastasis-suppressor KiSS-1 [K23140]
NPW (101276591): LOW QUALITY PROTEIN: neuropeptide W [K23141]
UCN (101272674): urocortin [K23142]
PTH2 (101280744): tuberoinfundibular peptide of 39 residues [K23143]
UTS2B (101286479): urotensin-2B [K24267]
ADM2 (101289020): protein ADM2 [K25343]
APELA (105747817): apelin receptor early endogenous ligand [K25355]
LYPD6 (101272528): Ly-6/uPAR domain-containing protein 6 [K25367]
LYPD6B (101284736): Ly-6/uPAR domain-containing protein 6B [K25368]
LYNX1 (101287197): Ly-6/neurotoxin-like protein 1 [K25369]
GPHA2 (101282122): glycoprotein hormone alpha-2 isoform X1 [K25483]
GPHB5 (101273661): glycoprotein hormone beta-5 [K25484]
NMS (101280508): neuromedin-S [K25690]
NPVF (101283304): pro-FMRFamide-related neuropeptide VF [K25692]
SPX (101287808): spexin [K25694]
VGF (101273102): neurosecretory protein VGF [K25695]
PNOC (101284241): prepronociceptin [K25696]
PAQR9 (101273724): membrane progestin receptor epsilon [K26170]
OGFR (101270912): opioid growth factor receptor [K27951]
OGFRL1 (101278073): opioid growth factor receptor [K27951]
